Organism: Solanum tuberosum
Source: MapMan bin assignment (PLAZA 5.0)

Genes assigned to this bin (1):
- LOC102598996 (thiamine thiazole synthase 1, chloroplastic)

MapMan bin: Coenzyme metabolism > thiamine pyrophosphate biosynthesis > thiazole biosynthesis > biosynthetic protein (Thi4)
Identifier: 7.2.2.1
Parent bin: Coenzyme metabolism > thiamine pyrophosphate biosynthesis > thiazole biosynthesis
